Organism: Miscanthus sinensis
Source: MapMan bin assignment (PLAZA 5.0)

Genes assigned to this bin (42):
Misin08G054200, Misin02G097900, Misin01G342300, Misin19G220000, Misin08G012000, Misin11G045800, Misin03G131600, Misin02G334800, Misin05G374700, Misin18G218100, Misin08G091200, Misin07G081200, Misin01G244000, Misin04G237000, Misin01G110700, Misin12G095300, Misin07G245100, Misin03G218500, Misin13G162800, Misin03G266200, Misin07G501600, Misin04G287200, Misin05G330300, Misin09G022000, Misin16G162600,
Misin07G014400, Misin06G366000, Misin07G255800, Misin13G172000, Misin07G477500, Misin04G061600, Misin08G137800, Misin04G146000, Misin17G165000, Misin07G347500, Misin03G053400, Misin13G120100, Misin07G470000, Misin13G131500, Misin01G233900, Misin07G053600, Misin08G305900

MapMan bin: Protein modification > protein folding > protein folding catalyst (FKBP)
Identifier: 18.13.2
Parent bin: Protein modification > protein folding
